xyloglucan biosynthesis

Organism: Quercus suber
Source: CorkoakCyc enzyme list, placed on PMN pathways by enzyme name (computationally predicted pathway/genome database)

Reactions in order:
1. UDP-α-D-glucose + a 1,4-β-D-glucan => a 1,4-β-D-glucan + UDP (EC 2.4.1.168; RXN-12419)
   no enzyme is linked to this step in the database
2. a 1,4-β-D-glucan + UDP-α-D-xylose => a GXGG xylogulcan + UDP (EC 2.4.2.39; RXN-9461)
   enzyme: xyloglucan 6-xylosyltransferase, encoded by LOC111989234, LOC111989236, LOC111989283, LOC111989298, LOC111989299, LOC112006214, LOC112006216, LOC112021344, LOC112021920, LOC112023026, LOC112023294, LOC112025321, LOC111985232, LOC112035697, LOC112035698, LOC111987146, LOC111987347, LOC111988466
3. a GXGG xylogulcan + 2 UDP-α-D-xylose => an XXXG xylogulcan + 2 UDP + 2 H+ (EC 2.4.2.39; RXN-12415)
   enzyme: xyloglucan 6-xylosyltransferase, encoded by LOC111989234, LOC111989236, LOC111989283, LOC111989298, LOC111989299, LOC112006214, LOC112006216, LOC112021344, LOC112021920, LOC112023026, LOC112023294, LOC112025321, LOC111985232, LOC112035697, LOC112035698, LOC111987146, LOC111987347, LOC111988466
4. UDP-α-D-galactose + an XXXG xylogulcan => an XXLG xylogulcan + UDP (RXN-9462)
   enzyme: xyloglucan galactosyltransferase, encoded by LOC112005701, LOC112020334, LOC111992953, LOC111992954, LOC111992971, LOC111992972, LOC112023192, LOC112025136, LOC112030139, LOC112036441, LOC112036514, LOC112037047, LOC112037048, LOC112016109
5. UDP-α-D-galactose + an XXLG xylogulcan => an XLLG xylogulcan + UDP (RXN-12418)
   no enzyme is linked to this step in the database
6. GDP-β-L-fucose + an XLLG xylogulcan => an XLFG xylogulcan + GDP + H+ (EC 2.4.1; RXN-9463)
   no enzyme is linked to this step in the database

Genes (32): LOC111989234, LOC111989236, LOC111989283, LOC111989298, LOC111989299, LOC112006214, LOC112006216, LOC112021344, LOC112021920, LOC112023026, LOC112023294, LOC112025321, LOC111985232, LOC112035697, LOC112035698, LOC111987146, LOC111987347, LOC111988466, LOC112005701, LOC112020334, LOC111992953, LOC111992954, LOC111992971, LOC111992972, LOC112023192, LOC112025136, LOC112030139, LOC112036441, LOC112036514, LOC112037047, LOC112037048, LOC112016109

Identifier: PWY-5936
Pathway class: Polysaccharide Biosynthesis
Evidence in the reference record: experimental
References: PMID 17011813, 12837954, 12032363

Summary (from the reference record of this pathway):
General Background Xyloglucan is the major component of the hemicellulose in cell walls of dicotyledon type I and non-graminaceous monocotyledons plants. It also exists in some seeds of trees growing in the tropical zone. Xyloglucan interacts with cellulose microfibrils via hydrogen bonds to form a structural network that is assumed to play a key role in cell wall integrity. Cross-linking between the xyloglucan chains is a major factor in the stability of the resulting three-dimensional matrix. Xyloglucan has a backbone of β-1,4-linked glucose residues, most of which are substituted in C-6 by α-D-xylosyl residues [PMID 8252539]. Some of the xylosyl residues are further substituted by (1,2)-β-D-galactosyl residues, and some of the galactosyl residues are capped by (1,2)-α-L-fucose [PMID 12837954, 17011813]. A common terminology uses G for basic non-substituted glucosyl units within a xylosylglycan, X for glucose residues substituted by α-D-xylose, L for glucose residues substituted by α-D-xylose and β-D-galactose, and F for glucose residues substituted by α-D-xylose, β-D-galactose and α-L-fucose. Fucosyl residues are typically absent from seed xyloglucans but present on the xyloglucans in the vegatative portions of the same plant. Most xylosylglucans consist of repeating heptasaccharide XXXG units. The average molecular weight of xyloglucan is more than 50 000. About This Pathway The biosynthesis of xyloglucan is still not well understood. It is well established that xyloglucan is assembled within Golgi stacks and transported in Golgi-derived vesicles to the cell wall. The glucan synthase that is involved in xyloglucan synthesis is likely encoded by AT3G28180 gene, characterized from Nasturtium and Arabidopsis [PMID 17488821]. Three xyloglucan 6-xylosyltransferase enzymes that catalyze the transfer of xylose from UDP-α-D-xylose onto β(1,4)-linked glucan chains have been reported from Arabidopsis thaliana [PMID 12032363, 16982611, 18557833]. Two of the enzymes (AT3G62720 and AT4G02500) were shown to preferentially add one xylose to unsubstituted glucans at the second position from the non-reducing end. When using cellohexaose (GGGGGG), the preferred substrate, the enzymes produced mostly GGXGGG, with GGXXGG also formed after long incubations with a high substrate ratio [PMID 16982611]. While the activity of the third enzyme, AT1G74380, has not been well characterized, it has been shown that a mutant lacking it shows a reduced xyloglucan content [PMID 18557833]. A xyloglucan galactosyltransferase (AT2G20370) that attaches an α-L-D-galactose residue specifically to the third xylose residue within the XXXG core structure has been reported from Arabidopsis [PMID 12837954]. Other galactosyltransferases may be necessary for galactosylation of other opsitions [PMID 15020758]. Finally, the Arabidopsis xyloglucan α-1,2-fucosyltransferase (AT2G03220) that attaches an α-L-fucose residue to the third xylose residue within the XXXG core structure has been identified and characterized [PMID 11854459].
